Organism: Mus musculus (translated from human by orthology)

Regulation collected from pathway and interaction resources:
- Myc (Myc proto-oncogene protein) activates [this gene product] [SPIKE; PMID 17093053]
- Phosphorylation at Thr345 by Cdk5 [PhosphoSite, REACH; PMID 27796283, 28502042, 34814918]

Target: Camkv
Identifier: Q3UHL1
Protein name: CaM kinase-like vesicle-associated protein